ATP biosynthesis

Organism: Saccharum spontaneum
Source: WildsugarcaneCyc enzyme list, placed on PMN pathways by enzyme name (computationally predicted pathway/genome database)

Reaction steps:
1. ADP [in] + phosphate [in] + 4 H+ [out] <=> ATP [in] + H2O [in] + 3 H+ [in] (EC 7.1.2.2; ATPSYN-RXN; location: inner membrane (sensu Gram-negative Bacteria))
   enzyme: ATP synthase, encoded by SSPON.04G0017180-3C, SSPON.04G0000250-3D, SSPON.04G0005220-4D, SSPON.03G0008800-1A, SSPON.03G0009900-1A, SSPON.04G0017180-4D, SSPON.03G0024330-1A, SSPON.02G0001340-1A, SSPON.01G0006220-1P, SSPON.01G0006220-2B, SSPON.01G0006220-2P, SSPON.02G0006740-1A, SSPON.02G0006750-1A, SSPON.03G0008800-2B, SSPON.03G0009900-1T, SSPON.03G0009900-2B, SSPON.05G0022380-1B, SSPON.03G0032640-1B, SSPON.05G0023440-1B, SSPON.07G0005550-1A, SSPON.03G0008800-1P, SSPON.05G0023440-2C, SSPON.03G0024330-1P, SSPON.03G0024330-2B, SSPON.05G0036980-1D, SSPON.05G0036980-1T, SSPON.05G0023440-1P, SSPON.05G0023440-3D, SSPON.03G0008800-2P, SSPON.02G0005840-2B, SSPON.03G0008800-3C, SSPON.03G0009900-3C, SSPON.03G0008800-3P, SSPON.03G0032640-2C, SSPON.02G0040510-1B, SSPON.02G0041180-1B, SSPON.04G0017180-1P, SSPON.03G0024330-3C, SSPON.08G0004370-1A, SSPON.08G0004380-1A, SSPON.02G0001340-2C, SSPON.02G0005840-3C, SSPON.02G0040510-2C, SSPON.04G0017180-2P, SSPON.03G0008800-4D, SSPON.03G0009900-4D, SSPON.03G0024330-4D, SSPON.04G0000250-1A, SSPON.02G0041180-2C, SSPON.04G0017180-3P, SSPON.04G0003380-1A, SSPON.08G0004370-2D, SSPON.01G0006220-1A, SSPON.04G0005220-1A, SSPON.02G0001340-1P, SSPON.02G0001340-3D, SSPON.02G0005840-4D, SSPON.02G0006740-1P, SSPON.02G0006740-2D, SSPON.04G0017180-1A, SSPON.04G0000250-1P, SSPON.04G0000250-2B, SSPON.04G0005220-2B, SSPON.04G0017180-2B, SSPON.02G0041180-3D, SSPON.04G0003380-2C, SSPON.04G0005220-3C

Genes (67): SSPON.04G0017180-3C, SSPON.04G0000250-3D, SSPON.04G0005220-4D, SSPON.03G0008800-1A, SSPON.03G0009900-1A, SSPON.04G0017180-4D, SSPON.03G0024330-1A, SSPON.02G0001340-1A, SSPON.01G0006220-1P, SSPON.01G0006220-2B, SSPON.01G0006220-2P, SSPON.02G0006740-1A, SSPON.02G0006750-1A, SSPON.03G0008800-2B, SSPON.03G0009900-1T, SSPON.03G0009900-2B, SSPON.05G0022380-1B, SSPON.03G0032640-1B, SSPON.05G0023440-1B, SSPON.07G0005550-1A, SSPON.03G0008800-1P, SSPON.05G0023440-2C, SSPON.03G0024330-1P, SSPON.03G0024330-2B, SSPON.05G0036980-1D, SSPON.05G0036980-1T, SSPON.05G0023440-1P, SSPON.05G0023440-3D, SSPON.03G0008800-2P, SSPON.02G0005840-2B, SSPON.03G0008800-3C, SSPON.03G0009900-3C, SSPON.03G0008800-3P, SSPON.03G0032640-2C, SSPON.02G0040510-1B, SSPON.02G0041180-1B, SSPON.04G0017180-1P, SSPON.03G0024330-3C, SSPON.08G0004370-1A, SSPON.08G0004380-1A, SSPON.02G0001340-2C, SSPON.02G0005840-3C, SSPON.02G0040510-2C, SSPON.04G0017180-2P, SSPON.03G0008800-4D, SSPON.03G0009900-4D, SSPON.03G0024330-4D, SSPON.04G0000250-1A, SSPON.02G0041180-2C, SSPON.04G0017180-3P, SSPON.04G0003380-1A, SSPON.08G0004370-2D, SSPON.01G0006220-1A, SSPON.04G0005220-1A, SSPON.02G0001340-1P, SSPON.02G0001340-3D, SSPON.02G0005840-4D, SSPON.02G0006740-1P, SSPON.02G0006740-2D, SSPON.04G0017180-1A, SSPON.04G0000250-1P, SSPON.04G0000250-2B, SSPON.04G0005220-2B, SSPON.04G0017180-2B, SSPON.02G0041180-3D, SSPON.04G0003380-2C, SSPON.04G0005220-3C

Identifier: PWY-7980
Pathway class: Generation of Precursor Metabolites and Energy
Linked pathways: ATP -> adenosine deoxyribonucleotides de novo biosynthesis II; ADP -> adenosine ribonucleotides de novo biosynthesis
Evidence in the reference record: experimental
